S-adenosylmethioninamine biosynthesis in Vreelandella azerica

Class: Amine and polyamine biosynthesis. Proteins placed by automatic annotation (unreviewed entries).

Sub-pathway: S-adenosylmethioninamine from S-adenosyl-L-methionine
Step 1 of 1: adenosylmethionine decarboxylase (EC 4.1.1.50). Genes: speD (HLB35_09825, A0A7Y3XB59)
  S-adenosyl-L-methionine + H(+) = S-adenosyl 3-(methylsulfanyl)propylamine + CO2 [RHEA:15981]
